Path2Models BMID000000140805: Geraniol degradation
Organism: Serratia proteamaculans (strain 568)
4 reactions and 5 genes.
The model assigns no subsystems; reactions are grouped by the KEGG pathway of their KEGG reaction, so a group may be only a fragment of its pathway. Arrows are two-way because the pipeline did not curate directions.

- CoA + 5-methyl-3-oxo-4-hexenoyl-CoA <=> acetyl-CoA(4-) + 3-methylbut-2-enoyl-CoA in the intracellular. 3-methylcrotonyl-CoA:acetyl-CoA C-acyltransferase (EC 2.3.1.16), encoded by Spro_0260 or Spro_3379. KEGG R08095.
- CoA + 7-methyl-3-oxooct-6-enoyl-CoA OK <=> acetyl-CoA(4-) + 5-methylhex-4-enoyl-CoA in the intracellular. 7-methyl-3-oxo-6-octenoyl-CoA:acetyl-CoA C-acyltransferase (EC 2.3.1.-, 2.3.1.16), encoded by Spro_0260 or Spro_3379. KEGG R08091.
- H(+) + NADH(2-) + 5-methyl-3-oxo-4-hexenoyl-CoA <=> 3-hydroxy-5-methylhex-4-enoyl-CoA + NAD(+) in the intracellular. 3-hydroxy-5-methylhex-4-enoyl-CoA:NAD+ oxidoreductase (EC 1.1.1.35), encoded by Spro_0261 or Spro_3378. KEGG R08094.
- H2O + (2E)-5-methylhexa-2,4-dienoyl-CoA <=> 3-hydroxy-5-methylhex-4-enoyl-CoA in the intracellular. 3-hydroxy-5-methylhex-4-enoyl-CoA hydro-lyase (EC 4.2.1.-, 4.2.1.17), encoded by Spro_0261 or Spro_3077 or Spro_3378. KEGG R08093.